Organism: Candidatus Peribacteria bacterium, genome GCA_023038255.1 (Other_Bacteria); 3 of 8 orthologous groups of one pathway present.

- PdxB, 4-phosphoerythronate dehydrogenase (COG1052; EC 1.1.1.290): K8942_01630 (UPA22896.1, 328 aa)
- SNZ1, Pyridoxal 5'-phosphate synthase subunit PdxS (COG0214; EC 4.3.3.6): K8942_02985 (UPA22008.1, 291 aa)
- SNZ2, Pyridoxal 5'-phosphate synthase subunit PdxT (glutamine amidotransferase) (COG0311; EC 4.3.3.6): K8942_02990 (UPA22009.1, 192 aa)
Not found in this genome: dxs (COG1154), pdxA (COG1995), pdxJ (COG0854), pdxK (COG2240), pdxH (COG0259)

Pathway or system: Pyridoxal phosphate biosynthesis.
